augustus_masked-scaffold01278-abinit-gene-0.0 targets (part 6 of 13)
Castanea mollissima, PlantRegMap

Genes with the motif in their promoter, continued:
maker-scaffold04086-snap-gene-0.22 g26510 g22714 g73415 maker-scaffold08072-augustus-gene-0.12 augustus_masked-scaffold06931-abinit-gene-0.2 g70028 maker-scaffold05017-augustus-gene-0.14 augustus_masked-scaffold07825-abinit-gene-0.1 maker-scaffold04595-augustus-gene-0.20 g68830 maker-scaffold15901-snap-gene-0.6 augustus_masked-scaffold19369-abinit-gene-0.1 g17633 g69677 g78764 g805 maker-scaffold00015-augustus-gene-1.27 g18065 g21342 g67578 g25345 g54141 g66949 g10993
maker-scaffold02787-augustus-gene-0.9 g10528 g77496 g47751 g39817 g67115 maker-scaffold00983-snap-gene-0.43 g20577 maker-scaffold03181-snap-gene-0.23 maker-scaffold00751-augustus-gene-0.30 g55892 augustus_masked-scaffold17750-abinit-gene-0.0 g44951 maker-scaffold31422-augustus-gene-0.2 g3880 g54454 g7765 maker-scaffold01296-snap-gene-0.30 maker-scaffold03516-augustus-gene-0.18 g39335 g7259 g11993 maker-scaffold05288-snap-gene-0.26 g60259 maker-scaffold02907-snap-gene-0.31
g43793 maker-scaffold00443-snap-gene-1.23 g19008 g44236 g69760 snap_masked-scaffold16044-abinit-gene-0.3 augustus_masked-scaffold00021-abinit-gene-2.4 g52227 maker-scaffold16726-snap-gene-0.7 maker-scaffold00477-augustus-gene-0.30 g42035 g38692 g56192 g32117 maker-scaffold02981-augustus-gene-0.21 g22161 snap_masked-scaffold00400-abinit-gene-0.32 g38067 g67676 g79533 g8576 augustus_masked-scaffold15438-abinit-gene-0.0 g14655 augustus_masked-scaffold10737-abinit-gene-0.1 g39278
g65364 g34135 g7803 maker-scaffold03025-augustus-gene-0.16 g14001 g13685 maker-scaffold02374-augustus-gene-0.21 g25488 g30073 g43097 maker-scaffold03000-augustus-gene-0.20 maker-scaffold02026-augustus-gene-0.19 maker-scaffold00369-augustus-gene-0.27 g67680 augustus_masked-scaffold01362-abinit-gene-0.1 g24736 g54357 g13505 maker-scaffold24537-snap-gene-0.3 g50824 g53138 augustus_masked-scaffold00370-abinit-gene-1.0 g60312 g38336 g46256
g63691 g58278 augustus_masked-scaffold02635-abinit-gene-0.0 augustus_masked-scaffold09805-abinit-gene-0.1 g65988 g31710 g61741 g20056 maker-scaffold00013-augustus-gene-0.31 g62605 maker-scaffold08813-snap-gene-0.8 g15821 maker-scaffold04945-snap-gene-0.16 maker-scaffold01898-snap-gene-0.37 g61492 g31092 g10893 g5110 g22052 g22832 maker-scaffold04226-snap-gene-0.26 augustus_masked-scaffold01310-abinit-gene-0.5 g5274 g46179 g58608
augustus_masked-scaffold13929-abinit-gene-0.0 g56547 g17438 g25364 maker-scaffold05358-augustus-gene-0.13 maker-scaffold02342-snap-gene-0.23 maker-scaffold14200-snap-gene-0.9 g64073 g3396 g33223 g5212 g72725 g118 g41011 g76619 maker-scaffold01663-augustus-gene-0.33 g75651 snap_masked-scaffold27308-abinit-gene-0.1 maker-scaffold10187-snap-gene-0.9 g21374 g32816 maker-scaffold18129-snap-gene-0.4 g56536 g33161 maker-scaffold07204-augustus-gene-0.5
maker-scaffold22301-snap-gene-0.4 g74483 g74200 g15644 snap_masked-scaffold14276-abinit-gene-0.3 maker-scaffold01653-snap-gene-0.37 g2737 g17393 maker-scaffold00220-snap-gene-0.26 g28425 augustus_masked-scaffold01196-abinit-gene-0.0 maker-scaffold00130-snap-gene-0.33 maker-scaffold02104-augustus-gene-0.29 g900 maker-scaffold01669-snap-gene-0.32 g19074 g12337 g62797 g57818 g16590 maker-scaffold18775-snap-gene-0.3 g69215 augustus_masked-scaffold04989-abinit-gene-0.11 maker-scaffold13654-snap-gene-0.8 g68832
g34687 g74463 g44434 maker-scaffold34404-augustus-gene-0.0 maker-scaffold06485-snap-gene-0.18 g62699 snap_masked-scaffold04850-abinit-gene-0.13 g23284 maker-scaffold02413-augustus-gene-0.30 augustus_masked-scaffold10831-abinit-gene-0.1 g63026 g15368 g72777 snap_masked-scaffold00004-abinit-gene-0.21 maker-scaffold01017-augustus-gene-0.18 g11935 maker-scaffold04285-augustus-gene-0.21 maker-scaffold00640-snap-gene-0.55 g64461 g44875 maker-scaffold05625-snap-gene-0.24 maker-scaffold01354-snap-gene-0.46 augustus_masked-scaffold06114-abinit-gene-0.3 g28669 maker-scaffold08924-snap-gene-0.10
g26200 maker-scaffold06294-augustus-gene-0.14 maker-scaffold09877-snap-gene-0.8 snap_masked-scaffold02582-abinit-gene-0.20 augustus_masked-scaffold05573-abinit-gene-0.1 g18401 g27600 g32914 g54188 g54672 maker-scaffold05281-snap-gene-0.14 maker-scaffold15654-augustus-gene-0.3 g70027 g26861 g62892 maker-scaffold17786-snap-gene-0.7 g34926 maker-scaffold12584-augustus-gene-0.4 g12995 g8091 g37843 maker-scaffold07234-snap-gene-0.17 g50157 g11354 snap_masked-scaffold30949-abinit-gene-0.2
g67190 maker-scaffold09196-snap-gene-0.6 maker-scaffold00298-augustus-gene-0.40 maker-scaffold05879-snap-gene-0.9 g64159 maker-scaffold23873-snap-gene-0.3 g35408 g16612 g54067 g67378 maker-scaffold01263-snap-gene-0.34 augustus_masked-scaffold03531-abinit-gene-0.0 maker-scaffold04247-augustus-gene-0.20 augustus_masked-scaffold10367-abinit-gene-0.0 g10142 maker-scaffold03843-augustus-gene-0.15 g15282 g28969 maker-scaffold12837-augustus-gene-0.5 g69514 augustus_masked-scaffold01727-abinit-gene-0.9 maker-scaffold00968-augustus-gene-0.29 g26098 g41350 g37050
g32847 g37395 g61799 g64978 maker-scaffold28069-augustus-gene-0.2 augustus_masked-scaffold04461-abinit-gene-0.0 augustus_masked-scaffold02028-abinit-gene-0.3 augustus_masked-scaffold02246-abinit-gene-0.8 maker-scaffold00996-augustus-gene-0.45 g12022 maker-scaffold00002-snap-gene-2.39 g48923 g58496 g67122 g41931 g41814 g16933 g69571 maker-scaffold03115-snap-gene-0.15 g64268 maker-scaffold03828-snap-gene-0.19 g76048 augustus_masked-scaffold01178-abinit-gene-0.9 maker-scaffold04062-augustus-gene-0.22 maker-scaffold11797-augustus-gene-0.7
g18168 g15704 g42649 g71960 snap_masked-scaffold03454-abinit-gene-0.14 g30814 g14984 g57755 maker-scaffold01035-snap-gene-0.37 maker-scaffold03399-augustus-gene-0.12 g71730 g56819 maker-scaffold10779-snap-gene-0.7 maker-scaffold01338-snap-gene-0.45 augustus_masked-scaffold12280-abinit-gene-0.3 g53198 maker-scaffold00707-snap-gene-0.44 g21650 g28262 g31401 g41930 g10087 g61570 maker-scaffold14145-snap-gene-0.8 g71853
maker-scaffold17371-snap-gene-0.5 g47436 g23903 g56290 g11990 maker-scaffold02441-snap-gene-0.18 g4821 g70723 g54405 maker-scaffold00623-augustus-gene-0.35 g66532 maker-scaffold10923-snap-gene-0.8 maker-scaffold00660-snap-gene-0.24 maker-scaffold11801-snap-gene-0.10 g16635 g49100 augustus_masked-scaffold09155-abinit-gene-0.1 maker-scaffold02427-snap-gene-0.36 g26247 g16852 g51938 g52162 maker-scaffold08161-augustus-gene-0.7 g46848 maker-scaffold00196-augustus-gene-1.25
g17213 maker-scaffold06000-snap-gene-0.20 g27158 augustus_masked-scaffold11586-abinit-gene-0.2 maker-scaffold01263-augustus-gene-0.29 g50723 maker-scaffold21407-snap-gene-0.2 g47422 g47598 g51861 g39847 maker-scaffold06748-augustus-gene-0.14 g45013 g39766 g30575 g34366 g44287 augustus_masked-scaffold07702-abinit-gene-0.5 g25557 g60815 maker-scaffold01529-snap-gene-0.27 g45172 g55686 g63226 maker-scaffold09499-augustus-gene-0.4
g44417 snap_masked-scaffold07419-abinit-gene-0.8 maker-scaffold00706-snap-gene-0.39 g3016 g3105 g840 snap_masked-scaffold23081-abinit-gene-0.1 g34662 g6134 g72795 g30748 maker-scaffold01156-snap-gene-0.33 maker-scaffold00256-augustus-gene-1.16 g20707 g30185 g7853 maker-scaffold01308-snap-gene-0.32 augustus_masked-scaffold04802-abinit-gene-0.0 maker-scaffold12419-augustus-gene-0.11 g7489 maker-scaffold00464-augustus-gene-1.14 augustus_masked-scaffold08309-abinit-gene-0.3 g47160 g52592 g49961
g44577 maker-scaffold03281-snap-gene-0.26 g45034 maker-scaffold04897-augustus-gene-0.10 g76753 g68099 maker-scaffold02555-snap-gene-0.31 g27756 augustus_masked-scaffold08554-abinit-gene-0.2 maker-scaffold01373-augustus-gene-0.36 maker-scaffold04679-augustus-gene-0.18 g68048 maker-scaffold05119-augustus-gene-0.15 g56279 g20105 g32730 g54144 maker-scaffold00146-augustus-gene-1.15 g39865 maker-scaffold03631-augustus-gene-0.8 maker-scaffold01085-snap-gene-0.50 g19805 augustus_masked-scaffold11978-abinit-gene-0.0 g29787 g66493
augustus_masked-scaffold04504-abinit-gene-0.3 g62749 maker-scaffold11883-augustus-gene-0.10 g36969 g22873 maker-scaffold00757-snap-gene-0.68 g9539 g68625 augustus_masked-scaffold21296-abinit-gene-0.0 g42657 g65263 maker-scaffold00028-snap-gene-1.55 g54149 maker-scaffold19319-augustus-gene-0.2 augustus_masked-scaffold02467-abinit-gene-0.3 snap_masked-scaffold01968-abinit-gene-0.16 g7666 maker-scaffold09164-augustus-gene-0.13 augustus_masked-scaffold08110-abinit-gene-0.1 g531 augustus_masked-scaffold20702-abinit-gene-0.0 g25866 g40142 g40103 g41738
maker-scaffold03580-snap-gene-0.26 g49660 g11603 maker-scaffold01854-augustus-gene-0.27 g60436 g45734 g14769 g25797 augustus_masked-scaffold08211-abinit-gene-0.6 g7797 g52305 g11236 maker-scaffold08156-snap-gene-0.14 g19083 g60216 g74135 g35328 maker-scaffold06450-augustus-gene-0.17 maker-scaffold01457-snap-gene-0.47 augustus_masked-scaffold00401-abinit-gene-1.6 g3438 g4828 g47091 augustus_masked-scaffold01231-abinit-gene-0.4 g62248
g18074 g4092 g76841 g27270 g47623 g64024 g65896 g30032 g20961 g77535 g15066 maker-scaffold00935-snap-gene-0.33 maker-scaffold00025-snap-gene-0.26 g29543 g3298 g19546 maker-scaffold03430-augustus-gene-0.30 maker-scaffold01403-augustus-gene-0.29 g69740 g35296 augustus_masked-scaffold06872-abinit-gene-0.1 g32151 augustus_masked-scaffold03385-abinit-gene-0.2 maker-scaffold01492-snap-gene-0.30 g64787
g31660 g69555 g50819 maker-scaffold01935-snap-gene-0.30 maker-scaffold03564-snap-gene-0.18 g60819 snap_masked-scaffold15847-abinit-gene-0.2 g48087 g17953 maker-scaffold06320-snap-gene-0.10 g63304 g18411 g55347 snap_masked-scaffold03066-abinit-gene-0.15 augustus_masked-scaffold09838-abinit-gene-0.0 maker-scaffold09023-augustus-gene-0.9 maker-scaffold04274-snap-gene-0.24 g38592 g12488 maker-scaffold04347-augustus-gene-0.10 g63069 maker-scaffold03738-snap-gene-0.15 augustus_masked-scaffold31718-abinit-gene-0.0 g24827 g14450
g16728 maker-scaffold01942-snap-gene-0.29 maker-scaffold06916-snap-gene-0.19 g15068 g2210 g66472 augustus_masked-scaffold03336-abinit-gene-0.0 g9088 g64376 g8685 augustus_masked-scaffold01785-abinit-gene-0.15 maker-scaffold04269-snap-gene-0.30 maker-scaffold18811-augustus-gene-0.5 g58043 g46525 g57068 maker-scaffold03703-augustus-gene-0.17 g12976 g42118 g62505 maker-scaffold16283-snap-gene-0.8 g1898 maker-scaffold02570-snap-gene-0.22 g71862 g42819
augustus_masked-scaffold00957-abinit-gene-0.0 g983 g2420 augustus_masked-scaffold02866-abinit-gene-0.4 g13014 g51350 g4743 maker-scaffold00047-augustus-gene-1.34 g15504 g74246 maker-scaffold00409-snap-gene-0.48 g9513 g34076 g8884 g20900 g29012 maker-scaffold01681-snap-gene-0.23 g69174 g19339 g21162 g20558 g31824 maker-scaffold00469-augustus-gene-0.33 g45449 augustus_masked-scaffold10389-abinit-gene-0.2
g30745 g44497 g2629 augustus_masked-scaffold06506-abinit-gene-0.2 maker-scaffold01926-snap-gene-0.30 g21783 g67798 g68623 g46417 g10778 g31028 maker-scaffold09895-snap-gene-0.6 g38015 maker-scaffold04930-augustus-gene-0.17 augustus_masked-scaffold00885-abinit-gene-0.1 g64777 maker-scaffold06130-augustus-gene-0.11 g23316 g18927 g26605 g74919 augustus_masked-scaffold01996-abinit-gene-0.7 g57293 maker-scaffold00278-augustus-gene-0.36 g39719
maker-scaffold09212-augustus-gene-0.4 maker-scaffold10332-augustus-gene-0.9 g26436 maker-scaffold13780-augustus-gene-0.0 g63541 g33577 maker-scaffold22800-snap-gene-0.6 g36164 g28685 g9372 g48566 g26242 maker-scaffold02211-augustus-gene-0.31 g59262 g45411 augustus_masked-scaffold16374-abinit-gene-0.0 g45274 maker-scaffold07612-augustus-gene-0.6 g5759 g42560 g52132 g27564 maker-scaffold15109-augustus-gene-0.7 maker-scaffold06011-snap-gene-0.14 g57994
maker-scaffold18892-augustus-gene-0.4 augustus_masked-scaffold07595-abinit-gene-0.1 g30350 augustus_masked-scaffold00911-abinit-gene-0.1 g59718 g16078 snap_masked-scaffold08723-abinit-gene-0.3 snap_masked-scaffold02619-abinit-gene-0.14 snap_masked-scaffold06428-abinit-gene-0.18 g67 maker-scaffold02213-snap-gene-0.37 g17532 g69447 maker-scaffold06082-snap-gene-0.17 g9988 maker-scaffold03282-snap-gene-0.29 g23506 g68283 g15976 maker-scaffold01030-augustus-gene-0.33 g38590 maker-scaffold05619-augustus-gene-0.14 snap_masked-scaffold01020-abinit-gene-0.23 g44242 maker-scaffold06588-augustus-gene-0.11
g3283 g72020 g21634 g39650 g39231 g6659 g52682 g29825 g65225 g19970 g32738 g58275 g69977 g5314 g46314 g2397 augustus_masked-scaffold05856-abinit-gene-0.5 augustus_masked-scaffold09579-abinit-gene-0.3 g37860 g5867 g9745 maker-scaffold16270-augustus-gene-0.4 g76708 g67923 g38130
g14881 maker-scaffold06028-augustus-gene-0.5 g30934 augustus_masked-scaffold04814-abinit-gene-0.1 maker-scaffold01981-snap-gene-0.27 augustus_masked-scaffold14399-abinit-gene-0.1 g43720 g44911 g33640 g23718 g75812 g26678 g47206 g61708 maker-scaffold05939-augustus-gene-0.17 g53378 maker-scaffold05664-snap-gene-0.9 g23534 augustus_masked-scaffold02819-abinit-gene-0.1 g50634 g69744 g10146 g18745 maker-scaffold00690-augustus-gene-0.46 g675
maker-scaffold02165-snap-gene-0.32 g7067 g33196 augustus_masked-scaffold02463-abinit-gene-0.2 maker-scaffold01136-augustus-gene-0.39 g34286 g5610 g58722 g54809 snap_masked-scaffold02550-abinit-gene-0.19 g27292 g49320 maker-scaffold18494-augustus-gene-0.2 g23811 g56277 g40823 g21537 g79288 g55992 g15437 g30475 maker-scaffold01008-snap-gene-0.53 maker-scaffold02448-snap-gene-0.26 g2194 maker-scaffold05549-augustus-gene-0.14
g40200 maker-scaffold14018-snap-gene-0.7 maker-scaffold03669-snap-gene-0.22 augustus_masked-scaffold01420-abinit-gene-0.11 augustus_masked-scaffold00161-abinit-gene-1.7 g34989 g19375 g9436 g110 g41276 augustus_masked-scaffold00123-abinit-gene-0.5 maker-scaffold06481-augustus-gene-0.6 g11944 g45112 g37509 augustus_masked-scaffold14918-abinit-gene-0.0 g13744 augustus_masked-scaffold31799-abinit-gene-0.0 augustus_masked-scaffold04200-abinit-gene-0.0 g51229 g24784 g9907 g52920 g18127 g42473
snap_masked-scaffold14225-abinit-gene-0.2 snap_masked-scaffold00046-abinit-gene-0.19 g5921 g20073 g34603 maker-scaffold01795-augustus-gene-0.32 snap_masked-scaffold08452-abinit-gene-0.3 augustus_masked-scaffold11082-abinit-gene-0.0 g53558 g7492 maker-scaffold04019-augustus-gene-0.16 g48277 g48641 g69352 maker-scaffold09760-augustus-gene-0.9 maker-scaffold15999-augustus-gene-0.5 g71266 g20049 maker-scaffold00903-snap-gene-0.36 g3857 maker-scaffold03021-snap-gene-0.33 g65816 g11763 augustus_masked-scaffold22418-abinit-gene-0.0 maker-scaffold07118-snap-gene-0.18
g43949 g21698 g52330 maker-scaffold00835-augustus-gene-0.38 g72269 g5726 g64506 g39418 g60112 maker-scaffold01072-snap-gene-0.37 maker-scaffold00947-snap-gene-0.37 maker-scaffold00015-snap-gene-0.36 augustus_masked-scaffold00058-abinit-gene-0.16 g56216 g24311 g14135 g78925 maker-scaffold01184-augustus-gene-0.30 maker-scaffold03128-snap-gene-0.16 g60505 g65637 maker-scaffold07842-augustus-gene-0.7 g22889 g8216 augustus_masked-scaffold07144-abinit-gene-0.1
g9333 g32119 g6923 maker-scaffold02732-augustus-gene-0.19 maker-scaffold06382-augustus-gene-0.14 augustus_masked-scaffold02218-abinit-gene-0.1 g25182 g52838 g57291 g19104 g44022 g4174 g74884 g33617 g24348 maker-scaffold05853-augustus-gene-0.11 g48062 g66188 g44868 maker-scaffold04756-augustus-gene-0.12 g40682 g46173 augustus_masked-scaffold00821-abinit-gene-0.6 maker-scaffold00468-snap-gene-0.40 augustus_masked-scaffold09370-abinit-gene-0.3
g42781 g50553 g69741 augustus_masked-scaffold15943-abinit-gene-0.0 g67613 g68587 g18250 g45213 augustus_masked-scaffold17888-abinit-gene-0.0 g56062 g76650 maker-scaffold06132-snap-gene-0.8 maker-scaffold00780-snap-gene-0.47 g801 maker-scaffold00364-augustus-gene-0.49 g40888 g3188 g3454 g43545 g9613 g68305 g21116 g19902 maker-scaffold06258-augustus-gene-0.11 g65405
g79043 maker-scaffold04294-augustus-gene-0.16 maker-scaffold03648-augustus-gene-0.15 maker-scaffold01584-augustus-gene-0.28 g56208 g5496 g18535 g1226 maker-scaffold06262-snap-gene-0.13 g73583 g77498 maker-scaffold02709-augustus-gene-0.20 maker-scaffold10006-snap-gene-0.7 g15291 maker-scaffold00033-snap-gene-2.11 g30177 g15786 maker-scaffold04943-snap-gene-0.25 maker-scaffold06963-augustus-gene-0.18 g55300 g19001 maker-scaffold12229-augustus-gene-0.6 g56102 g9636 augustus_masked-scaffold01807-abinit-gene-0.6
maker-scaffold23716-augustus-gene-0.4 g61139 maker-scaffold10841-snap-gene-0.5 g42441 maker-scaffold09429-augustus-gene-0.7 maker-scaffold06564-snap-gene-0.6 g70475 g711 maker-scaffold00338-snap-gene-1.16 g44167 g50735 g52438 g48960 g19971 g18935 g18504 g51627 g46579 g52112 g38704 g34966 augustus_masked-scaffold02335-abinit-gene-0.1 g581 maker-scaffold02005-snap-gene-0.26 g28175
g38730 g22568 maker-scaffold03742-snap-gene-0.22 g34977 augustus_masked-scaffold01069-abinit-gene-0.9 g12967 g66791 augustus_masked-scaffold00516-abinit-gene-0.12 g10250 g72983 g30399 g19383 maker-scaffold06293-augustus-gene-0.10 g46106 g3771 g44955 g53675 g65912 g6655 g60968 g37137 g12024 g18933 g3864 g10133
g12393 g12144 g12853 maker-scaffold00683-snap-gene-0.46 maker-scaffold16360-snap-gene-0.7 g14736 g58137 snap_masked-scaffold03981-abinit-gene-0.7 maker-scaffold00315-augustus-gene-0.13 augustus_masked-scaffold08384-abinit-gene-0.1 augustus_masked-scaffold07856-abinit-gene-0.2 g18121 g70452 maker-scaffold13039-snap-gene-0.4 g56821 maker-scaffold01198-augustus-gene-0.31 g36076 g67347 maker-scaffold04325-augustus-gene-0.6 maker-scaffold11722-augustus-gene-0.7 maker-scaffold00770-snap-gene-0.47 g12699 g19032 augustus_masked-scaffold03580-abinit-gene-0.5 g52030
g35035 g19674 maker-scaffold01217-snap-gene-0.28 maker-scaffold00303-snap-gene-0.53 g33174 g38574 augustus_masked-scaffold00764-abinit-gene-0.15 g42780 g58873 g24816 g30601 g17074 g69159 maker-scaffold05984-snap-gene-0.17 g60892 g31543 augustus_masked-scaffold05360-abinit-gene-0.4 g9922 maker-scaffold07020-snap-gene-0.8 maker-scaffold20325-snap-gene-0.3 maker-scaffold01103-snap-gene-0.32 g57542 augustus_masked-scaffold00829-abinit-gene-0.7 g25237 g12316
g11210 maker-scaffold00524-augustus-gene-0.41 maker-scaffold00423-augustus-gene-0.26 augustus_masked-scaffold29619-abinit-gene-0.0 maker-scaffold03874-augustus-gene-0.8 g6749 maker-scaffold00237-snap-gene-0.37 maker-scaffold05216-augustus-gene-0.13 g5656 maker-scaffold01500-augustus-gene-0.24 g69160 g51295 maker-scaffold02915-snap-gene-0.30 g37784 g18054 g7731 augustus_masked-scaffold01804-abinit-gene-0.5 maker-scaffold33625-snap-gene-0.1 g48173 maker-scaffold03214-snap-gene-0.21 maker-scaffold04535-snap-gene-0.22 g46730 snap_masked-scaffold12940-abinit-gene-0.1 snap_masked-scaffold02003-abinit-gene-0.9 g61902
maker-scaffold05776-augustus-gene-0.13 maker-scaffold01385-augustus-gene-0.28 maker-scaffold01307-augustus-gene-0.32 maker-scaffold05074-augustus-gene-0.19 g52143 g64380 g3082 maker-scaffold11662-snap-gene-0.4 g42773 g44876 g43778 augustus_masked-scaffold12818-abinit-gene-0.1 maker-scaffold11599-snap-gene-0.10 maker-scaffold02246-snap-gene-0.23 maker-scaffold00107-augustus-gene-0.53 maker-scaffold03218-augustus-gene-0.21 maker-scaffold03107-augustus-gene-0.19 g69803 g42658 maker-scaffold09526-snap-gene-0.7 g20479 g72650 g12432 maker-scaffold11142-augustus-gene-0.12 augustus_masked-scaffold05615-abinit-gene-0.3
g5098 g25565 maker-scaffold25537-snap-gene-0.3 g19326 g18392 g29745 maker-scaffold13456-snap-gene-0.4 maker-scaffold02576-augustus-gene-0.17 g56884 augustus_masked-scaffold12347-abinit-gene-0.3 maker-scaffold00971-snap-gene-0.46 g16309 g66055 g47812 g4085 g19529 augustus_masked-scaffold18998-abinit-gene-0.0 g37649 g36833 g7819 g28408 g63130 maker-scaffold00152-snap-gene-1.25 g56963 g32040
maker-scaffold00485-augustus-gene-0.37 g9483 maker-scaffold00138-snap-gene-1.41 g44340 g64344 g63593 g26530 g2356 g33281 maker-scaffold06712-augustus-gene-0.6 g38344 g8941 g19497 maker-scaffold04652-augustus-gene-0.17 snap_masked-scaffold28958-abinit-gene-0.1 g59833 g19021 g7871 augustus_masked-scaffold04684-abinit-gene-0.0 maker-scaffold11998-augustus-gene-0.6 snap_masked-scaffold01200-abinit-gene-0.15 g19390 g9925 g44273 g17122
maker-scaffold02535-snap-gene-0.24 maker-scaffold00026-snap-gene-1.45 g26171 augustus_masked-scaffold02573-abinit-gene-0.8 maker-scaffold11975-augustus-gene-0.8 snap_masked-scaffold12781-abinit-gene-0.3 g26961 augustus_masked-scaffold05531-abinit-gene-0.1 maker-scaffold04420-augustus-gene-0.13 g55906 g2283 maker-scaffold03294-snap-gene-0.17 g33218 maker-scaffold01062-snap-gene-0.41 g17718 maker-scaffold03405-snap-gene-0.25 snap_masked-scaffold13001-abinit-gene-0.4 augustus_masked-scaffold18006-abinit-gene-0.0 g44316 g32034 augustus_masked-scaffold00501-abinit-gene-0.3 g35277 g56675 g28773 g37232
g69593 maker-scaffold00217-augustus-gene-0.31 g22159 g33238 g37717 g13455 g5790 g63346 g9836 maker-scaffold14580-snap-gene-0.6 g33665 g21597 g377 snap_masked-scaffold02189-abinit-gene-0.26 g47326 g52130 g27892 g76764 g74323 g15972 g23862 maker-scaffold05282-snap-gene-0.24 g34554 g34096 g32121
g5042 augustus_masked-scaffold00770-abinit-gene-0.7 g50032 maker-scaffold00862-augustus-gene-0.49 g66920 maker-scaffold01223-snap-gene-0.32 maker-scaffold16572-snap-gene-0.7 maker-scaffold02352-snap-gene-0.22 maker-scaffold08506-snap-gene-0.9 g45103 augustus_masked-scaffold00068-abinit-gene-1.4 g13177 maker-scaffold06325-snap-gene-0.8 g73030 maker-scaffold04194-snap-gene-0.25 g50490 maker-scaffold07872-augustus-gene-0.12 g48606 g16202 g63999 g39375 g31040 g17876 g58029 maker-scaffold15610-augustus-gene-0.4
g7807 g18594 g29186 g46083 g73656 snap_masked-scaffold06475-abinit-gene-0.5 g35242 g67502 g12861 g15564 g11682 g56556 maker-scaffold08265-augustus-gene-0.8 g14444 g16000 maker-scaffold00270-snap-gene-0.31 g58560 g49063 g15874 g52234 g61189 snap_masked-scaffold16758-abinit-gene-0.5 g17413 g3620 augustus_masked-scaffold01534-abinit-gene-0.2
maker-scaffold04530-augustus-gene-0.14 g59849 g12498 g27504 g23654 g18169 maker-scaffold09050-snap-gene-0.4 g17166 g50823 g5854 g53085 maker-scaffold07015-snap-gene-0.14 g55896 g53278 g5628 g17452 augustus_masked-scaffold07233-abinit-gene-0.0 g13302 g29083 g62409 g46680 g16505 g35505 snap_masked-scaffold19857-abinit-gene-0.2 g24711
g12373 augustus_masked-scaffold08907-abinit-gene-0.1 snap_masked-scaffold08852-abinit-gene-0.4 snap_masked-scaffold00588-abinit-gene-0.33 g9956 g44808 g1148 g2787 g60662 g40366 g22991 g59037 g74468 maker-scaffold07618-augustus-gene-0.17 g32085 g29214 augustus_masked-scaffold02562-abinit-gene-0.2 g18289 g55924 g24249 maker-scaffold04997-snap-gene-0.29 augustus_masked-scaffold02878-abinit-gene-0.7 augustus_masked-scaffold00196-abinit-gene-0.0 maker-scaffold00134-snap-gene-0.41 augustus_masked-scaffold12397-abinit-gene-0.2
g16959 g39376 g22893 g2311 g44132 g57299 augustus_masked-scaffold05145-abinit-gene-0.5 snap_masked-scaffold06366-abinit-gene-0.18 maker-scaffold00212-augustus-gene-0.40 g23320 g52557 maker-scaffold23371-augustus-gene-0.4 maker-scaffold01816-snap-gene-0.25 maker-scaffold00212-snap-gene-1.32 g78197 g4345 g61603 g29948 g32748 maker-scaffold01135-snap-gene-0.35 g17536 g52955 g44502 maker-scaffold04742-snap-gene-0.23 maker-scaffold09193-snap-gene-0.10
maker-scaffold00310-snap-gene-0.47 g33615 g34106 g13973 augustus_masked-scaffold29026-abinit-gene-0.0 g38771 augustus_masked-scaffold02590-abinit-gene-0.0 g6580 g17833 g73651 g6442 g31349 g11941 g44788 g28833 g33889 maker-scaffold06695-snap-gene-0.15 g60925 g30311 g44280 maker-scaffold02831-snap-gene-0.14 maker-scaffold01956-snap-gene-0.39 snap_masked-scaffold00113-abinit-gene-0.43 g58025 g66541
augustus_masked-scaffold00019-abinit-gene-0.5 g39698 maker-scaffold01309-augustus-gene-0.31 maker-scaffold02669-snap-gene-0.32 g46015 maker-scaffold19685-augustus-gene-0.3 maker-scaffold13483-snap-gene-0.8 g36590 g45315 g27767 maker-scaffold01561-snap-gene-0.31 g12733 g34623 g14032 g49726 maker-scaffold01090-snap-gene-0.40 augustus_masked-scaffold25398-abinit-gene-0.0 snap_masked-scaffold40087-abinit-gene-0.0 g57699 g62219 maker-scaffold01366-snap-gene-0.27 g60672 maker-scaffold15433-augustus-gene-0.8 maker-scaffold03688-snap-gene-0.21 g52857
g63834 g38520 g21839 g8426 g3058 g22273 g13700 maker-scaffold02648-snap-gene-0.13 g76265 maker-scaffold02630-augustus-gene-0.27 g56202 snap_masked-scaffold00836-abinit-gene-0.20 g46195 g30998 maker-scaffold01720-snap-gene-0.38 g29177 g25900 maker-scaffold16078-augustus-gene-0.5 g67096 maker-scaffold09437-snap-gene-0.8 g4638 g67658 g58094 augustus_masked-scaffold14621-abinit-gene-0.2 g9111
g21658 augustus_masked-scaffold05496-abinit-gene-0.1 g22745 maker-scaffold00789-snap-gene-0.44 g36665 g850 g24487 g13508 g53317 g19196 g59614 g2329 g29163 maker-scaffold16766-augustus-gene-0.0 g58239 augustus_masked-scaffold12468-abinit-gene-0.1 maker-scaffold09846-augustus-gene-0.19 maker-scaffold07383-snap-gene-0.8 g5418 augustus_masked-scaffold01308-abinit-gene-0.7 snap_masked-scaffold00318-abinit-gene-0.23 augustus_masked-scaffold00844-abinit-gene-0.2 g75177 augustus_masked-scaffold17947-abinit-gene-0.1 g64833
g30874 g56029 snap_masked-scaffold02281-abinit-gene-0.9 g29217 g69121 g12975 augustus_masked-scaffold08730-abinit-gene-0.0 g49439 g45893 g3251 augustus_masked-scaffold00195-abinit-gene-1.8 g12549 maker-scaffold01036-augustus-gene-0.35 maker-scaffold18112-snap-gene-0.7 g13119 g3607 g54848 maker-scaffold04571-augustus-gene-0.18 g5746 maker-scaffold01463-snap-gene-0.38 g10173 g36659 g3022 augustus_masked-scaffold06634-abinit-gene-0.2 g57243
g16073 maker-scaffold01619-augustus-gene-0.30 maker-scaffold00511-augustus-gene-0.41 snap_masked-scaffold02298-abinit-gene-0.11 g14526 g44998 g2538 g30909 g3676 g25208 g7930 maker-scaffold23187-augustus-gene-0.2 maker-scaffold02113-augustus-gene-0.18 maker-scaffold04412-augustus-gene-0.17 maker-scaffold11836-augustus-gene-0.3 maker-scaffold16400-augustus-gene-0.2 g17217 g37502 g17713 g36673 snap_masked-scaffold05808-abinit-gene-0.14 g57286 maker-scaffold21861-snap-gene-0.1 snap_masked-scaffold08674-abinit-gene-0.9 g29942
g12088 g21235 g18900 maker-scaffold12010-augustus-gene-0.5 maker-scaffold05946-augustus-gene-0.9 maker-scaffold08377-augustus-gene-0.6 snap_masked-scaffold06681-abinit-gene-0.4 g10753 g7831 maker-scaffold00017-augustus-gene-0.34 g66533 maker-scaffold01856-augustus-gene-0.27 maker-scaffold03358-snap-gene-0.5 g50842 g31243 maker-scaffold03900-augustus-gene-0.11 maker-scaffold05003-snap-gene-0.17 snap_masked-scaffold00004-abinit-gene-1.14 maker-scaffold03160-augustus-gene-0.23 g58395 g30149 g49533 maker-scaffold02621-augustus-gene-0.19 maker-scaffold08205-augustus-gene-0.12 maker-scaffold18884-snap-gene-0.3
maker-scaffold32092-augustus-gene-0.2 g35485 g15453 g69406 maker-scaffold00373-augustus-gene-0.36 g21220 g44841 g65507 maker-scaffold14675-snap-gene-0.6 g43444 g15109 g45917 maker-scaffold10697-snap-gene-0.6 augustus_masked-scaffold01582-abinit-gene-0.11 g64911 g16498 g22445 maker-scaffold06641-augustus-gene-0.10 g13994 g15819 g7429 g24798 g59283 g56303 maker-scaffold01714-snap-gene-0.38
